Negative regulation of MAPK pathway

Organism: Caenorhabditis elegans
Source: Reactome R-CEL-5675221

Inferred computationally, by protein orthology, from the curated human pathway; names of forms and residue numbers follow that pathway's proteins.

Evidence (PubMed): 21779496, 15664191, 16892053, 19219045, 23443682, 19158341, 17496916

Part of: RAF/MAP kinase cascade
Contains the pathways:
- Negative feedback regulation of MAPK pathway

Steps, following the curated links (steps without a link are placed after those that make their inputs):

(1) PP5 dephosphorylates RAF1 S338
Inputs: p21RAS:GTP:activated RAF1 homo/heterodimer [plasma membrane] + H2O [cytosol]
Outputs: Pi [cytosol] + p21RAS:GTP:dephosphorylated RAF1 homo/heterodimer [plasma membrane]
Catalyst: PPP5C (pph-5) [cytosol], protein serine/threonine phosphatase activity (EC 3.1.3.16)
Where:
  p21RAS:GTP:activated RAF1 homo/heterodimer = complex of p21 RAS:GTP, 'activator' RAFs, p-S338,Y341,T491,S494,S621 RAF1 (lin-45), YWHAB dimer
  p21 RAS:GTP = complex of mature p21 RAS, GTP
  mature p21 RAS = any of S-Farn-Me-PalmS KRAS4A (let-60), S-Farn-Me PalmS NRAS (let-60), S-Farn-Me-2xPalmS HRAS (let-60), S-Farn-Me KRAS4B (let-60)
  S-Farn-Me-PalmS KRAS4A (let-60): with S-farnesyl-L-cysteine methyl ester at 186, S-palmitoyl-L-cysteine at 180
  S-Farn-Me PalmS NRAS (let-60): with S-farnesyl-L-cysteine methyl ester at 186, S-palmitoyl-L-cysteine at 181
  S-Farn-Me-2xPalmS HRAS (let-60): with S-farnesyl-L-cysteine methyl ester at 186, S-palmitoyl-L-cysteine at 181, S-palmitoyl-L-cysteine at 184
  S-Farn-Me KRAS4B (let-60): with S-farnesyl-L-cysteine methyl ester at 185
  'activator' RAFs = any of p-S446,S729-BRAF (lin-45), p-S299,S302,T452,T455,S582 ARAF (lin-45), p-S338,Y341,T491,S494,S621 RAF1 (lin-45), p-S446,T599,S602,S729 BRAF (lin-45), Homologues of p-S311,Y602 KSR1
  p-S446,S729-BRAF (lin-45): with O-phospho-L-serine at 446, O-phospho-L-serine at 729
  p-S299,S302,T452,T455,S582 ARAF (lin-45): with O-phospho-L-serine at 582, O-phospho-L-serine at 299, O4'-phospho-L-tyrosine at 302, O-phospho-L-threonine at 452, O-phospho-L-threonine at 455
  p-S338,Y341,T491,S494,S621 RAF1 (lin-45): with O-phospho-L-serine at 621, O4'-phospho-L-tyrosine at 341, O-phospho-L-serine at 338, O-phospho-L-threonine at 491, O-phospho-L-serine at 494
  p-S446,T599,S602,S729 BRAF (lin-45): with O-phospho-L-serine at 446, O-phospho-L-serine at 729, O-phospho-L-threonine at 599, O-phospho-L-serine at 602
  Homologues of p-S311,Y602 KSR1 = any of phospho-ksr-2 {O-phospho-L-serine at 311, O4'-phospho-L-tyrosine at 602}, p-S311,Y602 KSR1 (ksr-1)
  p-S311,Y602 KSR1 (ksr-1): with O-phospho-L-serine at 311, O4'-phospho-L-tyrosine at 602
  YWHAB dimer = complex of 2 Homologues of YWHAB
  Homologues of YWHAB = any of par-5, ftt-2
  p21RAS:GTP:dephosphorylated RAF1 homo/heterodimer = complex of p21 RAS:GTP, 'activator' RAFs, p-Y341,T491,S494,S621 RAF1 (lin-45), YWHAB dimer
  p-Y341,T491,S494,S621 RAF1 (lin-45): with O-phospho-L-serine at 621, O4'-phospho-L-tyrosine at 341, O-phospho-L-threonine at 491, O-phospho-L-serine at 494
Evidence (PubMed): 21779496, 16892053
Followed by: step 2

(2) PP2A dephosphorylates RAF1
Inputs: H2O [cytosol] + p21RAS:GTP:dephosphorylated RAF1 homo/heterodimer [plasma membrane]
Outputs: p21RAS:GTP:p-S621 RAF1 homo/heterodimer [plasma membrane] + Pi [cytosol]
Catalyst: PP2A [cytosol], protein serine/threonine phosphatase activity (EC 3.1.3.16)
Positive regulators: phospho-hyperphosphorylated RAF1 (lin-45) [plasma membrane]
Where:
  p21RAS:GTP:p-S621 RAF1 homo/heterodimer = complex of p21 RAS:GTP, 'activator' RAFs, p-S621-RAF1 (lin-45), YWHAB dimer
  p-S621-RAF1 (lin-45): with O-phospho-L-serine at 621
  PP2A = complex of PP2A-subunit A, PP2A regulatory subunit B56, PP2A-catalytic subunit C
  PP2A-subunit A = any of paa-1
  PP2A regulatory subunit B56 = any of pptr-1, pptr-2
  PP2A-catalytic subunit C = any of PPP2CA (let-92)
  phospho-hyperphosphorylated RAF1 (lin-45): with O-phospho-L-serine at 621, O4'-phospho-L-tyrosine at 341, O-phospho-L-serine at 338, O-phospho-L-threonine at 491, O-phospho-L-serine at 494, O-phospho-L-serine at 29, O-phospho-L-serine at 43, O-phospho-L-serine at 259, O-phospho-L-serine at 296, O-phospho-L-serine at 301, O-phospho-L-serine at 642
Evidence (PubMed): 15664191, 21779496

(3) PTPN3 binds p-T183,Y185 MAPK12
Inputs: Homologues of p-T183,Y185-MAPK12 + PTPN3 (ptp-1)
Outputs: PTPN3:p-T183,Y185-MAPK12
Takes place in: cytosol
Where:
  Homologues of p-T183,Y185-MAPK12 = any of p-T183,Y185-MAPK12 (pmk-3), p-T183,Y185-MAPK12 (pmk-1), p-T183,Y185-MAPK12 (pmk-2)
  p-T183,Y185-MAPK12 (pmk-3): with O-phospho-L-threonine at 183, O-phospho-L-threonine at 185
  p-T183,Y185-MAPK12 (pmk-1): with O-phospho-L-threonine at 183, O-phospho-L-threonine at 185
  p-T183,Y185-MAPK12 (pmk-2): with O-phospho-L-threonine at 183, O-phospho-L-threonine at 185
  PTPN3:p-T183,Y185-MAPK12 = complex of Homologues of p-T183,Y185-MAPK12, PTPN3 (ptp-1)
Evidence (PubMed): 25314968, 15851477, 20332238
Followed by: step 5

(4) MAPK12 phosphorylates PTPN3
Inputs: ATP + PTPN3:p-T183,Y185-MAPK12
Outputs: ADP + p-S459 PTPN3:p-T183,Y185-MAPK12
Takes place in: cytosol
Catalyst: PTPN3:p-T183,Y185-MAPK12, protein serine/threonine kinase activity (active unit: Homologues of MAPK12) (EC 2.7.11.-)
Where:
  p-S459 PTPN3:p-T183,Y185-MAPK12 = complex of Homologues of p-T183,Y185-MAPK12, p-S459 PTPN3 (ptp-1)
  p-S459 PTPN3 (ptp-1): with O-phospho-L-serine at 459
Evidence (PubMed): 25314968, 22730326, 20332238, 15851477

(5) PTPN3 dephosphorylates MAPK12
Inputs: PTPN3:p-T183,Y185-MAPK12 + 2 H2O
Outputs: Homologues of MAPK12 + PTPN3 (ptp-1) + 2 Pi
Takes place in: cytosol
Catalyst: PTPN3:p-T183,Y185-MAPK12, protein tyrosine phosphatase activity (active unit: PTPN3 (ptp-1)) (EC 3.1.3.48)
Where:
  Homologues of MAPK12 = any of MAPK12 (pmk-3), MAPK12 (pmk-1), MAPK12 (pmk-2)
Evidence (PubMed): 25314968, 15851477, 20332238

(6) BRAP binds RAS:GTP
Inputs: p21 RAS:GTP [plasma membrane] + BRAP (brap-2) [cytosol]
Outputs: p21 RAS:GTP:BRAP [plasma membrane]
Where:
  p21 RAS:GTP:BRAP = complex of p21 RAS:GTP, BRAP (brap-2)
Evidence (PubMed): 23105109, 14724641, 19091743, 18332145
Followed by: step 7

(7) BRAP autoubiquitinates
Inputs: p21 RAS:GTP:BRAP [plasma membrane] + ubiquitin [cytosol]
Outputs: p21 RAS:GTP:ub-BRAP [plasma membrane]
Catalyst: p21 RAS:GTP:BRAP [plasma membrane], ubiquitin protein ligase activity (active unit: BRAP (brap-2)) (EC 2.3.2.-)
Where:
  ubiquitin = any of UBB(1-76) (F52C6.3), UBB(77-152) (F52C6.3), UBB(153-228) (F52C6.3), Homologues of UBC(1-76), Homologues of UBC(77-152), Homologues of UBC(153-228), Homologues of UBC(229-304), Homologues of UBC(305-380), Homologues of UBC(381-456), Homologues of UBC(457-532), Homologues of UBC(533-608), Homologues of UBC(609-684)
  Homologues of UBC(1-76) = any of ubq-1, ubq-2
  Homologues of UBC(77-152) = any of ubq-1, ubq-2
  Homologues of UBC(153-228) = any of ubq-1, ubq-2
  Homologues of UBC(229-304) = any of ubq-1, ubq-2
  Homologues of UBC(305-380) = any of ubq-1, ubq-2
  Homologues of UBC(381-456) = any of ubq-1, ubq-2
  Homologues of UBC(457-532) = any of ubq-1, ubq-2
  Homologues of UBC(533-608) = any of ubq-1, ubq-2
  Homologues of UBC(609-684) = any of ubq-1, ubq-2
  p21 RAS:GTP:ub-BRAP = complex of p21 RAS:GTP, brap-2
  brap-2: with ubiquitinylated lysine
Evidence (PubMed): 14724641, 19091743, 18332145

(8) PTPN7 binds p-T,Y-MAPK
Inputs: p-ERK dimer + egg-4
Outputs: PTPN7:p-T,Y-MAPK dimers
Takes place in: cytosol
Where:
  p-ERK dimer = any of p-T202, Y204 MAPK3 dimer, p-T185,Y187 MAPK1 dimer
  p-T202, Y204 MAPK3 dimer = complex of 2 p-T202,Y204-MAPK3 (mpk-1)
  p-T202,Y204-MAPK3 (mpk-1): with O-phospho-L-threonine at 202, O4'-phospho-L-tyrosine at 204
  p-T185,Y187 MAPK1 dimer = complex of 2 p-T185,Y187-MAPK1 (mpk-1)
  p-T185,Y187-MAPK1 (mpk-1): with O-phospho-L-threonine at 185, O4'-phospho-L-tyrosine at 187
  PTPN7:p-T,Y-MAPK dimers = complex of p-ERK dimer, egg-4
Evidence (PubMed): 12583813, 10702794, 10206983, 10415025
Follows, from another pathway: p-T,Y MAPKs dimerize (in Frs2-mediated activation)
Followed by: step 9

(9) PTPN7 dephosphorylates ERKs
Inputs: PTPN7:p-T,Y-MAPK dimers + 2 H2O
Outputs: PTPN7:p-T-MAPK dimers + 2 Pi
Takes place in: cytosol
Catalyst: PTPN7:p-T,Y-MAPK dimers, non-membrane spanning protein tyrosine phosphatase activity (active unit: egg-4) (EC 3.1.3.48)
Where:
  PTPN7:p-T-MAPK dimers = complex of p-T-ERK dimers, egg-4
  p-T-ERK dimers = any of p-T185-MAPK1 dimer, p-T203 MAPK3 dimer
  p-T185-MAPK1 dimer = complex of 2 p-T185-MAPK1 (mpk-1)
  p-T185-MAPK1 (mpk-1): with O-phospho-L-threonine at 185
  p-T203 MAPK3 dimer = complex of 2 p-T202-MAPK3 (mpk-1)
  p-T202-MAPK3 (mpk-1): with O-phospho-L-threonine at 202
Evidence (PubMed): 10702794, 10206983

(10) Cytosolic DUSPs dephosphorylate MAPKs
Inputs: H2O + p-T,Y MAPK monomers and dimers
Outputs: Pi + MAPK monomers and dimers
Takes place in: cytosol
Catalyst: cytosolic MAPK DUSPs, protein tyrosine/serine/threonine phosphatase activity (EC 3.1.3)
Where:
  p-T,Y MAPK monomers and dimers = any of p-ERK dimer, p-T,Y MAPKs
  p-T,Y MAPKs = any of p-T202,Y204-MAPK3 (mpk-1), p-T185,Y187-MAPK1 (mpk-1)
  MAPK monomers and dimers = any of MAPKs, MAPK1 dimer, MAPK3 dimer
  MAPKs = any of MAPK1 (mpk-1), MAPK3 (mpk-1)
  MAPK1 dimer = complex of 2 MAPK1 (mpk-1)
  MAPK3 dimer = complex of 2 MAPK3 (mpk-1)
  cytosolic MAPK DUSPs = any of lip-1, vhp-1
Evidence (PubMed): 20463170, 17208316, 22569528
Follows, from another pathway: p-T,Y MAPKs dimerize (in Frs2-mediated activation)

(11) BRAP binds KSR1:MARK3
Inputs: KSR1:MARK3 + BRAP (brap-2)
Outputs: BRAP:KSR1:MARK3
Takes place in: cytosol
Where:
  KSR1:MARK3 = complex of MARK3 (par-1), Homologues of KSR1
  Homologues of KSR1 = any of ksr-2, KSR1 (ksr-1)
  BRAP:KSR1:MARK3 = complex of KSR1:MARK3, BRAP (brap-2)
Evidence (PubMed): 14724641, 19091743, 18332145

(12) PEBP1 binds activated RAF1
Inputs: p21RAS:GTP:activated RAF1 homo/heterodimer [plasma membrane] + Homologues of PEBP1 [cytosol]
Outputs: p21 RAS:GTP:activated RAF1 homo/heterodimer:PEBP1 [plasma membrane]
Where:
  Homologues of PEBP1 = any of PEBP1 (F40A3.3), PEBP1 (C56G2.4)
  p21 RAS:GTP:activated RAF1 homo/heterodimer:PEBP1 = complex of p21RAS:GTP:activated RAF1 homo/heterodimer, Homologues of PEBP1
Evidence (PubMed): 17097642, 18294816, 10757792, 10490027, 19158341, 25597358

(13) PAQR3 binds inactive RAFs
Inputs: PAQR3 (paqr-3) [Golgi membrane] + inactive RAFs [cytosol]
Outputs: PAQR3:inactive RAFs [Golgi membrane]
Where:
  inactive RAFs = any of p-S259,S621-RAF1 (lin-45), p-S214,S582 ARAF (lin-45), p-S365,S446,S729 BRAF (lin-45)
  p-S259,S621-RAF1 (lin-45): with O-phospho-L-serine at 259, O-phospho-L-serine at 621
  p-S214,S582 ARAF (lin-45): with O-phospho-L-serine at 214, O-phospho-L-serine at 582
  p-S365,S446,S729 BRAF (lin-45): with O-phospho-L-serine at 365, O-phospho-L-serine at 446, O-phospho-L-serine at 729
  PAQR3:inactive RAFs = complex of PAQR3 (paqr-3), inactive RAFs
Evidence (PubMed): 17724343, 18547165, 18515281

Genes (sub-pathways included) (29): C56G2.4, F40A3.3, F52C6.3, brap-2, egg-4, ftt-2, ksr-1, ksr-2, let-60, let-92, lin-45, lip-1, mek-2, mek-5, mpk-1, paa-1, paqr-3, par-1, par-5, pmk-1, pmk-2, pmk-3, pph-5, pptr-1, pptr-2, ptp-1, ubq-1, ubq-2, vhp-1